Organism: Lolium perenne
Source: MapMan bin assignment (PLAZA 5.0)

Component SGF11 (1):
V3.Lp_chr1_0G11740

Component UBP22 (1):
V3.Lp_chr2_0G22734

Component SUS1/ENY2 (1):
V3.Lp_chr3_0G22566

MapMan bin: RNA biosynthesis > RNA polymerase II-dependent transcription > transcription co-activation > SAGA complex > DUB histone deubiquitinating module
Identifier: 15.3.4.3.2
Parent bin: RNA biosynthesis > RNA polymerase II-dependent transcription > transcription co-activation > SAGA complex
Child terms with annotated genes: RNA biosynthesis > RNA polymerase II-dependent transcription > transcription co-activation > SAGA complex > DUB histone deubiquitinating module > component SGF11 (1); RNA biosynthesis > RNA polymerase II-dependent transcription > transcription co-activation > SAGA complex > DUB histone deubiquitinating module > component UBP22 (1); RNA biosynthesis > RNA polymerase II-dependent transcription > transcription co-activation > SAGA complex > DUB histone deubiquitinating module > component SUS1/ENY2 (1)
